Cell cycle organisation > mitosis and meiosis > sister chromatid separation > cohesin loading > SCC2-SCC4 adherin complex > adherin (SCC4)
Punica granatum, MapMan bin assignment (PLAZA 5.0)

Identifier: 13.3.4.2.1.2
Parent bin: Cell cycle organisation > mitosis and meiosis > sister chromatid separation > cohesin loading > SCC2-SCC4 adherin complex

Genes assigned to this bin (1):
- PGR119G0508
